Lipid IV(A) biosynthesis in Geoalkalibacter subterraneus

Class: Glycolipid biosynthesis. Proteins placed by automatic annotation (unreviewed entries).

Sub-pathway: lipid IV(A) from (3R)-3-hydroxytetradecanoyl-[acyl-carrier-protein] and UDP-N-acetyl-alpha-D-glucosamine
Step 1 of 6: acyl-[acyl-carrier-protein]--UDP-N-acetylglucosamine O-acyltransferase (EC 2.3.1.129). Genes: lpxA (GSUB_10445, A0A0B5FTD8)
  a (3R)-hydroxyacyl-[ACP] + UDP-N-acetyl-alpha-D-glucosamine = a UDP-3-O-[(3R)-3-hydroxyacyl]-N-acetyl-alpha-D-glucosamine + holo-[ACP] [RHEA:67812]
Step 2 of 6: UDP-3-O-acyl-N-acetylglucosamine deacetylase (EC 3.5.1.108). Genes: lpxC (GSUB_12125, A0A0B5FR97)
  a UDP-3-O-[(3R)-3-hydroxyacyl]-N-acetyl-alpha-D-glucosamine + H2O = a UDP-3-O-[(3R)-3-hydroxyacyl]-alpha-D-glucosamine + acetate [RHEA:67816]
